L-tyrosine biosynthesis in Streptomyces capillispiralis

Class: Amino-acid biosynthesis. Proteins placed by automatic annotation (unreviewed entries).

Sub-pathway: (4-hydroxyphenyl)pyruvate from prephenate (NAD(+) route)
Step 1 of 1: prephenate dehydrogenase (EC 1.3.1.12). Genes: FHX78_115514 (A0A561TMV9)
  prephenate + NAD(+) = 3-(4-hydroxyphenyl)pyruvate + CO2 + NADH [RHEA:13869]
